AGORA2 Prevotella nigrescens F0103: Aminosugar metabolism
Organism: Prevotella nigrescens F0103
12 reactions and 13 genes.
Reactions are grouped by the subsystem they have in other AGORA2 strains.

1. N-Acetyl-D-glucosamine amidohydrolase (ACGAMH)
   N-acetyl-D-glucosamine + H2O -> Acetate + D-Glucosamine  (cytoplasm)
   Genes: HMPREF0662_RS05780

2. N-Acetylneuraminate 9-Phosphate Pyruvate-Lyase (Pyruvate-Phosphorylating) (ACNAM9PL), EC 2.5.1.57
   N-acetyl-D-mannosamine 6-phosphate(2-) + H2O + Phosphoenolpyruvate -> N-Acetylneuraminate 9-phosphate + phosphate  (cytoplasm)
   Genes: WP_004362952.1

3. CDPglucose 4,6-hydro-lyase (CDPGHL), EC 4.2.1.45
   CDPglucose -> CDP-4-dehydro-6-deoxy-D-glucose + H2O  (cytoplasm)
   Genes: WP_004362183.1 or HMPREF0662_RS01560

4. UDPglucosamine 4-epimerase (G4E)
   UDP-glucosamine <-> UDP-galactosamine  (cytoplasm)
   Genes: HMPREF0662_RS01185

5. Glutamine-Fructose-6-Phosphate Transaminase (GF6PTA), EC 2.6.1.16
   D-Fructose 6-phosphate + L-glutamine -> D-Glucosamine 6-phosphate + L-glutamate  (cytoplasm)
   Genes: 702439.3.1147.peg

6. UDP-N-Acetylglucosamine Diphosphorylase (UAGDP), EC 2.7.7.23
   N-Acetyl-D-glucosamine 1-phosphate + H+ + UTP -> Diphosphate + UDP-N-acetyl-alpha-D-glucosamine(2-)  (cytoplasm)

7. UDP-N-acetylglucosamine 2-epimerase (UAG2E), EC 5.1.3.14
   UDP-N-acetyl-alpha-D-glucosamine(2-) <-> UDP-N-acetyl-D-mannosamine  (cytoplasm)
   Genes: HMPREF0662_RS03380 or WP_004362637.1

8. UDP-N-acetyl-D-glucosamine 2-epimerase (Hydrolysis) (UAG2EMA), EC 3.2.1.183, 5.1.3.14, 5.1.3.7
   H2O + UDP-N-acetyl-alpha-D-glucosamine(2-) <-> N-acetyl-D-mannosamine + H+ + UDP  (cytoplasm)
   Genes: WP_004362637.1 or HMPREF0662_RS03380

9. N-acetylneuraminate synthase (ACNAMS), EC 2.5.1.56, 4.1.3.19
   N-acetyl-D-mannosamine + H2O + Phosphoenolpyruvate -> N-acetylneuraminate + phosphate  (cytoplasm)
   Genes: WP_004362952.1

10. UDP-N-Acetylglucosamine 4-Epimerase (UAG4E), EC 5.1.3.7
   UDP-N-acetyl-alpha-D-glucosamine(2-) <-> UDP-N-acetyl-D-galactosamine(2-)  (cytoplasm)
   Genes: HMPREF0662_RS01185

11. UDP-N-acetylglucosamine acyltransferase (UAGAAT), EC 2.3.1.129
   (R)-3-Hydroxytetradecanoyl-[acyl-carrier protein] + UDP-N-acetyl-alpha-D-glucosamine(2-) <-> acyl carrier protein + UDP-3-O-(3-hydroxytetradecanoyl)-N-acetylglucosamine  (cytoplasm)
   Genes: WP_004363165.1 or HMPREF0662_RS06220 or HMPREF0662_RS05775

12. UDP-N-acetylglucosamine 1-carboxyvinyltransferase (EC 2.5.1.7) (UAGCVT_r)
   Phosphoenolpyruvate + UDP-N-acetyl-alpha-D-glucosamine(2-) <-> phosphate + UDP-N-acetyl-3-O-(1-carboxyvinyl)-D-glucosamine  (cytoplasm)
   Genes: HMPREF0662_RS10535 or WP_004364550.1

Genes: HMPREF0662_RS05780, WP_004362952.1, WP_004362183.1, HMPREF0662_RS01560, HMPREF0662_RS01185, 702439.3.1147.peg, HMPREF0662_RS03380, WP_004362637.1, WP_004363165.1, HMPREF0662_RS06220, HMPREF0662_RS05775, HMPREF0662_RS10535, WP_004364550.1